superpathway of sucrose and starch metabolism I (non-photosynthetic tissue)

Organism: Zea mays NC350
Source: MaizeGDB_E2P2_NC350 E2P2 pathway table (computationally predicted pathway/genome database)

Identifier: PWYQT-4466
Sub-pathways: starch biosynthesis; sucrose degradation III (sucrose invertase)
Evidence in the reference record: computational

Reaction steps:
1. α-D-glucose 6-phosphate <=> β-D-glucose 6-phosphate (EC 5.1.3.15; GLUCOSE-6-PHOSPHATE-1-EPIMERASE-RXN; spontaneous)
   enzyme: glucose-6-phosphate 1-epimerase, encoded by Zm00036ab069870, Zm00036ab162040, Zm00036ab183760, Zm00036ab212450, Zm00036ab305470, Zm00036ab319690, Zm00036ab427110
2. UDP-α-D-glucose + diphosphate <=> α-D-glucopyranose 1-phosphate + UTP + H+ (EC 2.7.7.64, 2.7.7.9; GLUC1PURIDYLTRANS-RXN)
   enzyme: UTP-monosaccharide-1-phosphate uridylyltransferase, encoded by Zm00036ab187130, Zm00036ab232640, Zm00036ab281640, Zm00036ab386370
[starch biosynthesis]
3. β-D-fructofuranose 6-phosphate <=> α-D-glucose 6-phosphate (EC 5.3.1.9; PGLUCISOM-RXN)
   enzyme: glucose-6-phosphate isomerase, encoded by Zm00036ab061040, Zm00036ab104040, Zm00036ab325310, Zm00036ab441550
4. D-glucopyranose 6-phosphate <=> α-D-glucopyranose 1-phosphate (EC 5.4.2.2; PHOSPHOGLUCMUT-RXN)
   enzyme: phosphoglucomutase (alpha-D-glucose-1,6-bisphosphate-dependent), encoded by Zm00036ab056870, Zm00036ab164030, Zm00036ab221830, Zm00036ab283130, Zm00036ab283170, Zm00036ab315950, Zm00036ab318610
5. H+ + α-D-glucopyranose 1-phosphate + ATP => ADP-α-D-glucose + diphosphate (EC 2.7.7.27; GLUC1PADENYLTRANS-RXN)
   enzyme: glucose-1-phosphate adenylyltransferase, encoded by Zm00036ab044440, Zm00036ab058120, Zm00036ab077230, Zm00036ab100630, Zm00036ab163280, Zm00036ab182370, Zm00036ab306100, Zm00036ab313400, Zm00036ab358950
6. ADP-α-D-glucose + a (1→4)-α-D-glucan => ADP + a (1→4)-α-D-glucan (EC 2.4.1.21; GLYCOGENSYN-RXN)
   enzyme: starch synthase, encoded by Zm00036ab066530, Zm00036ab072230, Zm00036ab171800, Zm00036ab197380, Zm00036ab200160, Zm00036ab228240, Zm00036ab260660, Zm00036ab264840, Zm00036ab288520, Zm00036ab364970, Zm00036ab387180, Zm00036ab425890, Zm00036ab438350, Zm00036ab443610
7. a (1→4)-α-D-glucan => a (1,6)-α-D-glucosyl-(1,4)-α-glucan (EC 2.4.1.18; RXN-14371)
   no enzyme is linked to this step in the database
8. n (1,6)-α-D-glucosyl-(1,4)-α-glucan + n H2O => n maltooligosaccharide + n (1,6)-α-D-glucosyl-(1,4)-α-glucan (EC 3.2.1.68; RXN-14380)
   enzyme: isoamylase, encoded by Zm00036ab069010, Zm00036ab104200, Zm00036ab180070, Zm00036ab186120, Zm00036ab243670, Zm00036ab296340, Zm00036ab325560, Zm00036ab427770
9. n (1,6)-α-D-glucosyl-(1,4)-α-glucan => n amylopectin (RXN-14374; location: chloroplast stroma)
   no enzyme is linked to this step in the database
10. ADP-α-D-glucose + n (1→4)-α-D-glucan => ADP + n α-amylose (EC 2.4.1.242; RXN-14378)
   enzyme: NDP-glucose--starch glucosyltransferase, encoded by Zm00036ab000090, Zm00036ab141930, Zm00036ab315250, Zm00036ab389180
   follows step 6
11. n α-amylose => n amylopectin (EC 2.4.1.18; RXN-14372)
   enzyme: 1,4-alpha-glucan branching enzyme, encoded by Zm00036ab053900, Zm00036ab086570, Zm00036ab234290, Zm00036ab248630, Zm00036ab369040
12. n amylopectin + α-amylose => n starch (RXN-14373)
   no enzyme is linked to this step in the database
   follows step 10, 9
[sucrose degradation III (sucrose invertase)]
13. sucrose + H2O => β-D-fructofuranose + D-glucopyranose (EC 3.2.1.26, 3.2.1.48; 3.2.1.48-RXN)
   enzyme: beta-fructofuranosidase, encoded by Zm00036ab015490, Zm00036ab069330, Zm00036ab069340, Zm00036ab069350, Zm00036ab077690, Zm00036ab086230, Zm00036ab094750, Zm00036ab135010, Zm00036ab144080, Zm00036ab186920, Zm00036ab187390, Zm00036ab194960, Zm00036ab206350, Zm00036ab215410, Zm00036ab215420, Zm00036ab235200, Zm00036ab236450, Zm00036ab248840, Zm00036ab249310, Zm00036ab351000, Zm00036ab434740, Zm00036ab434750, Zm00036ab439990, Zm00036ab440530
14. D-glucopyranose + ATP => D-glucopyranose 6-phosphate + ADP + H+ (EC 2.7.1.1, 2.7.1.2; GLUCOKIN-RXN)
   enzyme: hexokinase, encoded by Zm00036ab079140, Zm00036ab116170, Zm00036ab124390, Zm00036ab145560, Zm00036ab157570, Zm00036ab158520, Zm00036ab292340, Zm00036ab294130, Zm00036ab302740, Zm00036ab364680, Zm00036ab374430, Zm00036ab393600, Zm00036ab439570
15. β-D-fructofuranose + ATP => H+ + β-D-fructofuranose 6-phosphate + ADP (EC 2.7.1.4; FRUCTOKINASE-RXN)
   enzyme: fructokinase, encoded by Zm00036ab051790, Zm00036ab149130, Zm00036ab151730, Zm00036ab267270, Zm00036ab376900, Zm00036ab383240, Zm00036ab414970, Zm00036ab434460
   follows step 13

Genes (107): Zm00036ab069870, Zm00036ab162040, Zm00036ab183760, Zm00036ab212450, Zm00036ab305470, Zm00036ab319690, Zm00036ab427110, Zm00036ab187130, Zm00036ab232640, Zm00036ab281640, Zm00036ab386370, Zm00036ab061040, Zm00036ab104040, Zm00036ab325310, Zm00036ab441550, Zm00036ab056870, Zm00036ab164030, Zm00036ab221830, Zm00036ab283130, Zm00036ab283170, Zm00036ab315950, Zm00036ab318610, Zm00036ab044440, Zm00036ab058120, Zm00036ab077230, Zm00036ab100630, Zm00036ab163280, Zm00036ab182370, Zm00036ab306100, Zm00036ab313400, Zm00036ab358950, Zm00036ab066530, Zm00036ab072230, Zm00036ab171800, Zm00036ab197380, Zm00036ab200160, Zm00036ab228240, Zm00036ab260660, Zm00036ab264840, Zm00036ab288520, Zm00036ab364970, Zm00036ab387180, Zm00036ab425890, Zm00036ab438350, Zm00036ab443610, Zm00036ab069010, Zm00036ab104200, Zm00036ab180070, Zm00036ab186120, Zm00036ab243670, Zm00036ab296340, Zm00036ab325560, Zm00036ab427770, Zm00036ab000090, Zm00036ab141930, Zm00036ab315250, Zm00036ab389180, Zm00036ab053900, Zm00036ab086570, Zm00036ab234290, Zm00036ab248630, Zm00036ab369040, Zm00036ab015490, Zm00036ab069330, Zm00036ab069340, Zm00036ab069350, Zm00036ab077690, Zm00036ab086230, Zm00036ab094750, Zm00036ab135010, Zm00036ab144080, Zm00036ab186920, Zm00036ab187390, Zm00036ab194960, Zm00036ab206350, Zm00036ab215410, Zm00036ab215420, Zm00036ab235200, Zm00036ab236450, Zm00036ab248840, Zm00036ab249310, Zm00036ab351000, Zm00036ab434740, Zm00036ab434750, Zm00036ab439990, Zm00036ab440530, Zm00036ab079140, Zm00036ab116170, Zm00036ab124390, Zm00036ab145560, Zm00036ab157570, Zm00036ab158520, Zm00036ab292340, Zm00036ab294130, Zm00036ab302740, Zm00036ab364680, Zm00036ab374430, Zm00036ab393600, Zm00036ab439570, Zm00036ab051790, Zm00036ab149130, Zm00036ab151730, Zm00036ab267270, Zm00036ab376900, Zm00036ab383240, Zm00036ab414970, Zm00036ab434460
